TRNA-queuosine biosynthesis in Moellerella wisconsensis ATCC 35017

Class: tRNA modification. Proteins placed by automatic annotation (unreviewed entries).

Member: preQ1 synthase (EC 1.7.1.13). Genes: queF (M992_0064, A0A0N0IC03)
  7-aminomethyl-7-carbaguanine + 2 NADP(+) = 7-cyano-7-carbaguanine + 2 NADPH + 3 H(+) [RHEA:13409]
Member: tRNA-guanosine(34) preQ1 transglycosylase (EC 2.4.2.29). Genes: tgt (M992_1077, A0A0N1KI74)
  7-aminomethyl-7-carbaguanine + guanosine(34) in tRNA = 7-aminomethyl-7-carbaguanosine(34) in tRNA + guanine [RHEA:24104]
Member: S-adenosylmethionine:tRNA ribosyltransferase-isomerase (EC 2.4.99.17). Genes: queA (M992_1076, A0A0N0ZAK1)
  7-aminomethyl-7-carbaguanosine(34) in tRNA + S-adenosyl-L-methionine = epoxyqueuosine(34) in tRNA + adenine + L-methionine + 2 H(+) [RHEA:32155]
Member: epoxyqueuosine reductase (EC 1.17.99.6). Genes: queG (M992_0388, A0A0N0ZAE1)
  epoxyqueuosine(34) in tRNA + AH2 = queuosine(34) in tRNA + A + H2O [RHEA:32159]
